# Lipid metabolism > sphingolipid biosynthesis > serine C-palmitoyltransferase regulator (ORM)

Organism: Pisum sativum
Source: MapMan bin assignment (PLAZA 5.0)

Genes assigned to this bin (1):
- Psat4g162240

Identifier: 5.4.2
Parent bin: Lipid metabolism > sphingolipid biosynthesis
